Organism: Pedobacter aquae. Proteins placed by automatic annotation (unreviewed entries).

Sub-pathway: phosphatidylethanolamine from CDP-diacylglycerol
Step 2 of 2: phosphatidylserine decarboxylase (EC 4.1.1.65). Genes: psd (FYC62_13845, A0A5C0VIU3)
  a 1,2-diacyl-sn-glycero-3-phospho-L-serine + H(+) = a 1,2-diacyl-sn-glycero-3-phosphoethanolamine + CO2 [RHEA:20828]

Pathway: phosphatidylethanolamine biosynthesis (phospholipid metabolism) in Pedobacter aquae.
